# Chromatin organisation > post-translational histone modification > histone acetylation > NuA4 histone acetyltransferase complex > assembly platform > platform component EAF1

Organism: Sorghum bicolor
Source: MapMan bin assignment (PLAZA 5.0)

Genes assigned to this bin (2):
- LOC8065324 (chromatin modification-related protein EAF1 B)
- LOC8078630 (chromatin modification-related protein EAF1 B)

Identifier: 12.3.1.1.2.1
Parent bin: Chromatin organisation > post-translational histone modification > histone acetylation > NuA4 histone acetyltransferase complex > assembly platform
